Arginine biosynthesis - Thiorhodovibrio winogradskyi
KEGG pathway twg00220
Organism: Thiorhodovibrio winogradskyi (Prokaryotes > Bacteria > other Gammaproteobacteria > Thiorhodovibrio)
The steps and any description are KEGG's general ones. This genome's genes are matched to them by orthology.
Class: Metabolism > Amino acid metabolism

## Ornithine biosynthesis, glutamate => ornithine (module M00028, complete in this genome)
(1) L-Glutamate => N-Acetyl-L-glutamate. Acetyl-CoA + L-Glutamate <=> CoA + N-Acetyl-L-glutamate (R00259, EC 2.3.1.1). Catalysed by glutamate N-acetyltransferase / amino-acid N-acetyltransferase: argJ (Thiowin_00998); amino-acid N-acetyltransferase: argA (Thiowin_00021).
(2) N-Acetyl-L-glutamate => N-Acetyl-L-glutamate 5-phosphate. ATP + N-Acetyl-L-glutamate <=> ADP + N-Acetyl-L-glutamate 5-phosphate (R02649, EC 2.7.2.8). Catalysed by acetylglutamate kinase: argB (Thiowin_01165).
(3) N-Acetyl-L-glutamate 5-phosphate => N-Acetyl-L-glutamate 5-semialdehyde. N-Acetyl-L-glutamate 5-semialdehyde + Orthophosphate + NADP+ <=> N-Acetyl-L-glutamate 5-phosphate + NADPH + H+ (R03443, EC 1.2.1.38). Catalysed by N-acetyl-gamma-glutamyl-phosphate reductase: argC (Thiowin_00787).
(4) N-Acetyl-L-glutamate 5-semialdehyde => N-Acetylornithine. N-Acetylornithine + 2-Oxoglutarate <=> N-Acetyl-L-glutamate 5-semialdehyde + L-Glutamate (R02283, EC 2.6.1.11). Catalysed by acetylornithine/N-succinyldiaminopimelate aminotransferase: argD (Thiowin_00806).
(5) N-Acetylornithine => L-Ornithine. N-Acetylornithine + H2O <=> Acetate + L-Ornithine (R00669, EC 3.5.1.16). Catalysed by acetylornithine deacetylase: argE (Thiowin_04878). Alternatively: N-Acetylornithine + L-Glutamate <=> L-Ornithine + N-Acetyl-L-glutamate (R02282, EC 2.3.1.35). Catalysed by glutamate N-acetyltransferase / amino-acid N-acetyltransferase: argJ.

## Arginine biosynthesis, ornithine => arginine (module M00844, complete in this genome)
(1) Carbamoyl phosphate + L-Ornithine => L-Citrulline. Carbamoyl phosphate + L-Ornithine <=> Orthophosphate + L-Citrulline (R01398, EC 2.1.3.3). Catalysed by ornithine carbamoyltransferase: argF (Thiowin_00805).
(2) L-Citrulline + L-Aspartate => N-(L-Arginino)succinate. ATP + L-Citrulline + L-Aspartate <=> AMP + Diphosphate + N-(L-Arginino)succinate (R01954, EC 6.3.4.5). Catalysed by argininosuccinate synthase: argG (Thiowin_00900).
(3) N-(L-Arginino)succinate => L-Arginine + Fumarate. N-(L-Arginino)succinate <=> Fumarate + L-Arginine (R01086, EC 4.3.2.1). Catalysed by argininosuccinate lyase: argH1 (Thiowin_02831).

## Ornithine-ammonia cycle (module M00978, partly present)
(1) Ammonia => L-Glutamine. ATP + L-Glutamate + Ammonia <=> ADP + Orthophosphate + L-Glutamine (R00253, EC 6.3.1.2). Catalysed by glutamine synthetase: glnA (Thiowin_04786).
(2) L-Glutamine => Carbamoyl phosphate. 2 ATP + L-Glutamine + HCO3- + H2O <=> 2 ADP + Orthophosphate + L-Glutamate + Carbamoyl phosphate (R00575, EC 6.3.5.5). Catalysed by carbamoyl-phosphate synthase large subunit: carB (Thiowin_02342); carbamoyl-phosphate synthase small subunit: carA (Thiowin_02341).
(3) Carbamoyl phosphate => L-Citrulline. Reaction R01398 (argF), as in step 1 of module M00844.
(4) L-Citrulline => N-(L-Arginino)succinate. Reaction R01954 (argG), as in step 2 of module M00844.
(5) N-(L-Arginino)succinate => L-Arginine. Reaction R01086 (argH1), as in step 3 of module M00844.
(6) L-Arginine => CO2 + Ammonia. Reaction R13308. No gene is listed for this step.

## Further reactions
- N-Acetyl-L-citrulline => L-Citrulline. N-Acetyl-L-citrulline + H2O <=> Acetate + L-Citrulline (R09107, EC 3.5.1.16). Catalysed by acetylornithine deacetylase: argE.
- L-Glutamate <=> Ammonia. L-Glutamate + NAD+ + H2O <=> 2-Oxoglutarate + Ammonia + NADH + H+ (R00243, EC 1.4.1.3). Catalysed by glutamate dehydrogenase (NAD(P)+): gdhA (Thiowin_01375).
- L-Glutamate <=> Ammonia. L-Glutamate + NADP+ + H2O <=> 2-Oxoglutarate + Ammonia + NADPH + H+ (R00248, EC 1.4.1.3). Catalysed by glutamate dehydrogenase (NAD(P)+): gdhA.
- L-Glutamine => Ammonia. L-Glutamine + H2O <=> L-Glutamate + Ammonia (R00256, EC 3.5.1.2, 6.3.5.5). Catalysed by glutaminase: glsA1 (Thiowin_05021); carbamoyl-phosphate synthase large subunit: carB; carbamoyl-phosphate synthase small subunit: carA.
- Urea => Ammonia + HCO3-. Urea + 2 H2O <=> HCO3- + 2 Ammonia (R13420, EC 3.5.1.5). Catalysed by urease subunit alpha: ureC (Thiowin_02963); urease subunit beta: ureB (Thiowin_02964); urease subunit gamma: ureA (Thiowin_02965).
- 2-Oxoglutarate => L-Glutamate. L-Aspartate + 2-Oxoglutarate <=> Oxaloacetate + L-Glutamate (R00355, EC 2.6.1.1). Catalysed by aspartate aminotransferase: Thiowin_02635.

## Modules complete in this genome
- Ornithine biosynthesis, glutamate => ornithine (M00028)
- Arginine biosynthesis, ornithine => arginine (M00844)
